Isopentenyl diphosphate biosynthesis via DXP pathway in Hoeflea phototrophica DFL-43

Class: Isoprenoid biosynthesis. Proteins placed by automatic annotation (unreviewed entries).

Sub-pathway: isopentenyl diphosphate from 1-deoxy-D-xylulose 5-phosphate
Step 1 of 6: 1-deoxy-D-xylulose-5-phosphate reductoisomerase (EC 1.1.1.267). Genes: dxr (HPDFL43_17051, A9D823)
  2-C-methyl-D-erythritol 4-phosphate + NADP(+) = 1-deoxy-D-xylulose 5-phosphate + NADPH + H(+) [RHEA:13717]
Step 4 of 6: 2-C-methyl-D-erythritol 2,4-cyclodiphosphate synthase (EC 4.6.1.12); 2-C-methyl-D-erythritol 4-phosphate cytidylyltransferase (EC 2.7.7.60). Genes: ispDF (HPDFL43_07579, A9D8U1)
  4-CDP-2-C-methyl-D-erythritol 2-phosphate = 2-C-methyl-D-erythritol 2,4-cyclic diphosphate + CMP [RHEA:23864]
  2-C-methyl-D-erythritol 4-phosphate + CTP + H(+) = 4-CDP-2-C-methyl-D-erythritol + diphosphate [RHEA:13429]
Step 5 of 6: (E)-4-hydroxy-3-methylbut-2-enyl-diphosphate synthase (flavodoxin) (EC 1.17.7.3). Genes: ispG (HPDFL43_17371, A9D8C2)
  (2E)-4-hydroxy-3-methylbut-2-enyl diphosphate + oxidized [flavodoxin] + H2O + 2 H(+) = 2-C-methyl-D-erythritol 2,4-cyclic diphosphate + reduced [flavodoxin] [RHEA:43604]
Step 6 of 6: 4-hydroxy-3-methylbut-2-enyl diphosphate reductase (EC 1.17.7.4). Genes: ispH (HPDFL43_03516, A9DAJ6)
  isopentenyl diphosphate + 2 oxidized [2Fe-2S]-[ferredoxin] + H2O = (2E)-4-hydroxy-3-methylbut-2-enyl diphosphate + 2 reduced [2Fe-2S]-[ferredoxin] + 2 H(+) [RHEA:24488]
  dimethylallyl diphosphate + 2 oxidized [2Fe-2S]-[ferredoxin] + H2O = (2E)-4-hydroxy-3-methylbut-2-enyl diphosphate + 2 reduced [2Fe-2S]-[ferredoxin] + 2 H(+) [RHEA:24825]
